# Starch and sucrose metabolism - Sulfonitrofixus jiaomeiensis
KEGG pathway sji00500
Organism: Sulfonitrofixus jiaomeiensis (Prokaryotes > Bacteria > Campylobacterota > Sulfonitrofixus)
The steps and any description are KEGG's general ones. This genome's genes are matched to them by orthology.
Only part of this genome's gene assignments is listed here.
Class: Metabolism > Carbohydrate metabolism

## Glycogen biosynthesis, glucose-1P => glycogen/starch (module M00854, partly present)
1) D-Glucose 1-phosphate => UDP-glucose. UTP + D-Glucose 1-phosphate <=> Diphosphate + UDP-glucose (R00289, EC 2.7.7.9). Catalysed by UTP--glucose-1-phosphate uridylyltransferase: galU (WCY20_04700), galU (WCY20_10925).
2) UDP-glucose => Amylose. Reaction R00292.
3) From the substrate of step 1: D-Glucose 1-phosphate => ADP-glucose. Reaction R00948.
4) ADP-glucose => Amylose. ADP-glucose + Amylose <=> ADP + Amylose (R02421, EC 2.4.1.21). Catalysed by starch synthase: glgA (WCY20_00385), glgA (WCY20_00390).
5) Amylose <=> Starch (R02110, EC 2.4.1.18). Catalysed by 1,4-alpha-glucan branching enzyme: glgB (WCY20_00395).

## Glycogen degradation, glycogen => glucose-6P (module M00855, partly present)
1) Starch => D-Glucose 1-phosphate. Starch + Orthophosphate <=> Amylose + D-Glucose 1-phosphate (R02111, EC 2.4.1.1). Catalysed by glycogen phosphorylase: glgP (WCY20_00350).
2) D-Glucose 1-phosphate <=> D-Glucose 6-phosphate (R08639, EC 5.4.2.2). Catalysed by phosphoglucomutase: pgm (WCY20_00335).

## Further reactions
D-Glucose => D-Glucose 6-phosphate. ATP + D-Glucose <=> ADP + D-Glucose 6-phosphate (R00299, EC 2.7.1.2). Catalysed by glucokinase: glk (WCY20_06685).
D-Glucose 6-phosphate <=> D-Fructose 6-phosphate (R00771, EC 5.3.1.9). Catalysed by glucose-6-phosphate isomerase: WCY20_00345.
